Organism: Acer truncatum
Source: MapMan bin assignment (PLAZA 5.0)

Ubiquitination complex adapter component DDB1 (4):
Atru.chr10.947, Atru.chr10.953, Atru.chr10.954, Atru.chr10.957

Component DDB2 (1):
Atru.chr3.4225

MapMan bin: DNA damage response > nucleotide excision repair (NER) > global genome nucleotide excision repair (GG-NER) > UV-damaged DNA-binding protein (UV-DDB) heterodimer
Identifier: 14.6.1.3
Parent bin: DNA damage response > nucleotide excision repair (NER) > global genome nucleotide excision repair (GG-NER)
Child terms with annotated genes: DNA damage response > nucleotide excision repair (NER) > global genome nucleotide excision repair (GG-NER) > UV-damaged DNA-binding protein (UV-DDB) heterodimer > ubiquitination complex adapter component DDB1 (4); DNA damage response > nucleotide excision repair (NER) > global genome nucleotide excision repair (GG-NER) > UV-damaged DNA-binding protein (UV-DDB) heterodimer > component DDB2 (1)
